EMBL GEMs Trichococcus ilyis, a genome-scale metabolic model of Trichococcus ilyis: subsystems with one or two reactions
The model file names no subsystems; reactions are grouped by the subsystem or pathway that their identifiers have in BiGG, VMH, KEGG or MetaCyc, so a group may be only a fragment of its pathway.

- (R)-3-Hydroxydodecanoyl-[acyl-carrier protein] + Coenzyme A <-> Acyl carrier protein + (R)-3-Hydroxydodecanoyl-CoA in the cytosol. 3 Hydroxyacyl ACPCoA Transacylase, no gene assigned.
- 3-Oxododecanoyl-CoA + H+ + Nicotinamide adenine dinucleotide phosphate - reduced <-> Nicotinamide adenine dinucleotide phosphate + (R)-3-Hydroxydodecanoyl-CoA in the cytosol. R  Hydroxyacyl CoANADP oxidoreductase, no gene assigned.
Subsystem: PHAs Metabolism

- Coenzyme A + 3-Oxoadipyl-CoA -> Acetyl-CoA + Succinyl-CoA in the cytosol. 3-oxoadipyl-CoA thiolase (EC 2.3.1.174), encoded by WP_068621485.1 or WP_084253824.1.
Subsystem: Benzoate degradation

- 5-Carboxymethyl-2-hydroxymuconate -> 5-Carboxy-2-oxohept-3-enedioate in the cytosol. 5 carboxymethyl 2 hydroxymuconate delta isomerase (EC 5.3.3.10), no gene assigned.
- 2-Hydroxyhepta-2-4-dienedioate <-> 2-Oxohept-3-ene-1,7-dioate in the cytosol. 2-hydroxyhepta-2,4-diene-1,7-dioate isomerase, encoded by WP_068622853.1.
Subsystem: Tyrosine metabolism

- N-Acetyl-D-glucosamine 6-phosphate <-> N-Acetyl-D-glucosamine 1-phosphate in the cytosol. Phosphoacetylglucosamine mutase (EC 5.4.2.3), no gene assigned.
Subsystem: Aminosugars metabolism

- (S)-2-Acetolactate + H+ -> CO2 + R Acetoin in the cytosol. Acetolactate decarboxylase (EC 4.1.1.5), encoded by WP_068624529.1.
Subsystem: Carbohydrate Metabolism

- Acyl carrier protein + H2O -> Apoprotein + H+ + Pantetheine 4'-phosphate in the cytosol. [acyl-carrier-protein] phosphodiesterase (EC 3.1.4.14), encoded by WP_068620928.1 or WP_068622628.1.
Subsystem: Vitamins & Cofactor Biosynthesis

- Acetyl phosphate + H2O -> Acetate + H+ + Phosphate in the cytosol. Acylphosphatase (2) (EC 3.6.1.7), encoded by WP_068620730.1.
Subsystem: Pyruvate Met

- DAMP + DATP <-> 2 DADP in the cytosol. Adenylate kinase (d form), encoded by WP_068623183.1 or WP_068624579.1.
Subsystem: Nucleotides

- 5-amino-1-(5-phospho-D-ribosyl)imidazole + ATP + CO2 + H2O -> 5-amino-1-(5-phospho-D-ribosyl)imidazole-4-carboxylate + ADP + 2 H+ + Phosphate in the cytosol. Phosphoribosylaminoimidazole carboxylase  ATP dependent, encoded by WP_068621082.1 and WP_068621085.1.
Subsystem: Purine metabolism (De novo)

- D-Glyceraldehyde + H+ + Nicotinamide adenine dinucleotide phosphate - reduced -> Glycerol + Nicotinamide adenine dinucleotide phosphate in the cytosol. Alcohol dehydrogenase  glycerol  NADP (EC 1.1.1.72), encoded by WP_068621645.1 or WP_068622194.1.
Subsystem: Glycerolipid metabolism

- Formaldehyde + H2O + Nicotinamide adenine dinucleotide -> Formate + 2 H+ + Nicotinamide adenine dinucleotide - reduced in the cytosol. Aldehyde dehydrogenase  formaldehyde  NAD (EC 1.2.1.46), encoded by WP_068622289.1.
Subsystem: Redox Metabolism

- Chorismate + Ammonium -> Anthranilate + H+ + H2O + Pyruvate in the cytosol. Anthranilate synthase 2 (EC 4.1.3.27), encoded by WP_068624893.1 and WP_068624895.1.
Subsystem: Phenylalanine, tyrosine and tryptophan biosynthesis

- ATP + Coenzyme A + 4 H+ + Benzoate -> AMP + Diphosphate + Benzoyl-CoA in the cytosol. Benzoate CoA ligase (EC 6.2.1.25), no gene assigned.
- Coenzyme A + 4 H+ + O-Succinylbenzoyl-CoA <-> Succinyl-CoA + Benzoyl-CoA in the cytosol. Benzoylsuccinyl-CoA thiolase, no gene assigned.
Subsystem: Aromatic Compound degradation

- Betaine aldehyde + H2O + Nicotinamide adenine dinucleotide phosphate -> Glycine betaine + 2 H+ + Nicotinamide adenine dinucleotide phosphate - reduced in the cytosol. Betaine-aldehyde dehydrogenase (EC 1.2.1.8), no gene assigned.
Subsystem: Alternate Carbon and Nitrogen source, Amines and Polyamines Metabolism

- Choline + Nicotinamide adenine dinucleotide -> Betaine aldehyde + H+ + Nicotinamide adenine dinucleotide - reduced in the cytosol. Choline dehydrogenase (EC 1.1.1.1), encoded by WP_068622313.1.
- D-Alanine + H2O + O2 -> Hydrogen peroxide + Ammonium + Pyruvate in the cytosol. D amino acid oxidase (EC 1.4.3.3), encoded by WP_068624920.1.
Subsystem: Other Amino Acid Metabolism

- ATP + Deoxyadenosine -> ADP + DAMP + H+ in the cytosol. Deoxyadenosine kinase (EC 2.7.1.76), encoded by WP_068621630.1.
Subsystem: Purine metabolism

- Dihydroneopterin -> Glycolaldehyde + 2 Amino 4 hydroxy 6 hydroxymethyl 7 8 dihydropteridine in the cytosol. Dihydroneopterin aldolase, encoded by WP_068621227.1.
- 4-Aminobenzoate + 2 Amino 4 hydroxy 6 hydroxymethyl 7 8 dihydropteridine -> Dihydropteroate + H2O in the cytosol. Dihydropteroate synthase, encoded by WP_084253765.1.
Subsystem: Folate biosynthesis

- GTP + 3 H2O -> Formate + 2 H+ + Diphosphate + 2 5 Diamino 6 hydroxy 4 5 phosphoribosylamino pyrimidine in the cytosol. GTP cyclohydrolase II, encoded by WP_068624031.1.
- H+ + H2O + 2 5 Diamino 6 hydroxy 4 5 phosphoribosylamino pyrimidine -> 5-Amino-6-(5'-phosphoribosylamino)uracil + Ammonium in the cytosol. Diaminohydroxyphosphoribosylaminopyrimidine deaminase, encoded by WP_068624035.1.
Subsystem: Riboflavin metabolism

- Farnesyl diphosphate + 7 Isopentenyl diphosphate -> 7 Diphosphate + All trans Decaprenyl diphosphate in the cytosol. Decaprenyl synthase (EC 2.5.1.91), no gene assigned.
- Isopentenyl diphosphate + All trans Decaprenyl diphosphate -> Diphosphate + Undecaprenyl diphosphate in the cytosol. Undecaprenyl-diphosphate synthase, encoded by WP_068620330.1.
Subsystem: Polyprenyl Metabolism

- ATP + Coenzyme A + Tetradecanoate (n-C14:0) -> AMP + Diphosphate + Tetradecanoyl-CoA (n-C14:0CoA) in the cytosol. Fatty acid  CoA ligase  tetradecanoate, encoded by WP_068621806.1.
Subsystem: Fatty Acid Degradation

- ATP + Coenzyme A + Hexadecanoate (n-C16:0) -> AMP + Palmitoyl-CoA (n-C16:0CoA) + Diphosphate in the cytosol. Fatty acid  CoA ligase  hexadecanoate (EC 6.2.1.3), encoded by WP_068621806.1.
- ATP + Coenzyme A + Hexadecenoate (n-C16:1) -> AMP + Hexadecenoyl-CoA (n-C16:1CoA) + Diphosphate in the cytosol. Fatty acid  CoA ligase  hexadecenoate, encoded by WP_068621806.1.
Subsystem: Fatty acid activation

- Methanesulfonate + O2 + Flavin mononucleotide reduced -> Formaldehyde + FMN + H+ + H2O + Sulfite in the cytosol. FmnRD dependent monooxygenase  methanesulfonate, no gene assigned.
Subsystem: Phosphate and sulfur

- 5,6,7,8-Tetrahydrofolate + S Aminomethyldihydrolipoylprotein -> 5,10-Methylenetetrahydrofolate + Ammonium + Dihydrolipolprotein in the cytosol. Glycine cleavage complex (EC 2.1.2.10), encoded by WP_068623365.1.
Subsystem: One carbon pool by folate

- ATP + L-Glutamate + Ammonium -> ADP + L-Glutamine + H+ + Phosphate in the cytosol. Glutamine synthetase (EC 6.3.1.2), encoded by WP_068622846.1.
- L-Glutamate + H2O + Nicotinamide adenine dinucleotide phosphate <-> 2-Oxoglutarate + H+ + Nicotinamide adenine dinucleotide phosphate - reduced + Ammonium in the cytosol. Glutamate dehydrogenase (NADP) (EC 1.4.1.4), encoded by WP_068623673.1.
Subsystem: Glutamate metabolism

- ATP + (R)-Glycerate -> 3-Phospho-D-glycerate + ADP + H+ in the cytosol. Glycerate kinase (EC 2.7.1.31), encoded by WP_068623894.1.
Subsystem: Glyoxylate Metabolism

- (R)-S-Lactoylglutathione <-> Reduced glutathione + Methylglyoxal in the cytosol. Glyoxalase I; Ni-dependent (EC 4.4.1.5), encoded by WP_068623161.1.
Subsystem: Calvin cycle/Pentose phosphate pathway

- 2 Reduced glutathione + Hydrogen peroxide -> Oxidized glutathione + 2 H2O in the cytosol. Glutathione peridoxase (EC 1.11.1.9), encoded by WP_068621365.1.
Subsystem: Glutathione metabolism

- 4-Hydroxyphenylacetate [extracellular space] <-> 4-Hydroxyphenylacetate [periplasm]. 4-hydroxyphenylacetate transport via diffusion (extracellular to periplasm), encoded by WP_068622323.1.
Subsystem: Transport, Outer Membrane

- Isocitrate + Nicotinamide adenine dinucleotide <-> 2-Oxoglutarate + CO2 + Nicotinamide adenine dinucleotide - reduced in the cytosol. Isocitrate dehydrogenase (NAD) (EC 1.1.1.41), encoded by WP_068622215.1.
Subsystem: Citrate cycle (TCA cycle)

- Nicotinamide adenine dinucleotide + D-Mannitol -> D-Fructose + H+ + Nicotinamide adenine dinucleotide - reduced in the cytosol. Mannitol dehydrogenase (fructose) (EC 1.1.1.67), encoded by WP_068624710.1.
- Nicotinamide adenine dinucleotide + D-Mannitol <-> H+ + D-Mannose + Nicotinamide adenine dinucleotide - reduced in the cytosol. Mannitol dehydrogenase (EC 1.1.1.255), encoded by WP_068624710.1.
Subsystem: Mannitol Metabolism

- H+ + Nicotinate + 5-Phospho-alpha-D-ribose 1-diphosphate -> Nicotinate D-ribonucleotide + Diphosphate in the cytosol. NAPRTase (EC 2.4.2.11), encoded by WP_068620861.1.
Subsystem: Nicotinate and nicotinamide metabolism

- ATP + H2O -> ADP + H+ + Phosphate in the cytosol. Nucleoside-triphosphatase (ATP) (EC 3.6.4.9), encoded by WP_068620598.1 or WP_068621028.1 or WP_068622683.1 or WP_068623797.1.
- ATP + H2O -> ADP + H+ + Phosphate in the cytosol. ATP maintenance requirement (EC 3.6.1.15, 3.6.1.3, 3.6.1.5), spontaneous (no gene).
Subsystem: Biomass and maintenance functions

- 3 Ubiquinol-8 [cytosol] + 2 H+ [periplasm] + Nitrite [periplasm] -> 3 Ubiquinone-8 [cytosol] + 2 H2O [periplasm] + Ammonium [periplasm]. Nitrite Reductase (Ubiquinole-8, periplasm), no gene assigned.
- 3 Menaquinol 8 [cytosol] + 2 H+ [periplasm] + Nitrite [periplasm] -> 3 Menaquinone 8 [cytosol] + 2 H2O [periplasm] + Ammonium [periplasm]. Nitrite Reductase (Menaquinole-8, periplasm), no gene assigned.
Subsystem: Nitrogen metabolism

- ATP + Diphosphate -> ADP + Inorganic triphosphate in the cytosol. Polyphosphate kinase, encoded by WP_068620436.1 or WP_084253790.1.
- ATP + Phosphate -> ADP + Diphosphate in the cytosol. Polyphosphate kinase, encoded by WP_068620436.1.
Subsystem: Respiration

- 399 H2O + Pullulan (n=1200 repeat units, alpha-1,4 and alph-1,6 bounds) -> 400 Maltotriose in the extracellular space. Pullulane hydrolysis by alpha-1,6 pullulanase and ?, encoded by WP_068620538.1.
Subsystem: Starch metabolism

- H2O + Raffinose -> D-Fructose + Melibiose in the cytosol. Raffinose hydrolyzing enzyme (EC 3.2.1.26), encoded by WP_068622712.1 or WP_084253869.1.
Subsystem: Raffinose Metabolism

- H2O + Raffinose -> D-Fructose + Melibiose in the periplasm. Raffinose hydrolase (EC 3.2.1.26), encoded by WP_084253869.1.
Subsystem: Alternate Carbon source

- H+ [extracellular space] + D-Sorbitol [extracellular space] -> H+ [cytosol] + D-Sorbitol [cytosol]. D sorbitol transport in via proton symport, encoded by WP_084253996.1.
Subsystem: Secondary transporters

- Pyruvate + L-Serine <-> L-Alanine + Hydroxypyruvate in the cytosol. Serine-pyruvate aminotransferase (EC 2.6.1.51), encoded by WP_068622382.1.
Subsystem: Alanine, aspartate and glutamate metabolism

- H+ + Nicotinamide adenine dinucleotide phosphate - reduced + Succinyl-CoA <-> Coenzyme A + Nicotinamide adenine dinucleotide phosphate + Succinic semialdehyde in the cytosol. Succinyl-coA reductase (NADPH) (EC 1.2.1.76), no gene assigned.
Subsystem: Oxidoreduction of electron transfer metabolites

- ATP [cytosol] + H2O [cytosol] + Succinate [extracellular space] -> ADP [cytosol] + H+ [cytosol] + Phosphate [cytosol] + Succinate [cytosol]. Succinate transport via ABC system, encoded by WP_068622232.1.
Subsystem: SUCC transport

- Flavin adenine dinucleotide reduced + Ubiquinone -> Flavin adenine dinucleotide oxidized + Ubiquinol in the cytosol. Succinate dehydrogenase cytochrome b, encoded by WP_068623048.1.
Subsystem: Energy Metabolism

- 2 H2O + UDP-N-acetyl-D-glucosamine -> N-Acetyl-D-glucosamine + 2 H+ + Phosphate + UMP in the cytosol. Tag O reaction for initiation of teichoic acid, no gene assigned.
Subsystem: Cell wall biosynthesis

- DTDP-L-rhamnose + Nicotinamide adenine dinucleotide phosphate <-> DTDP-4-dehydro-6-deoxy-L-mannose + H+ + Nicotinamide adenine dinucleotide phosphate - reduced in the cytosol. DTDP-4-dehydrorhamnose reductase (EC 1.1.1.133), encoded by WP_068622756.1.
Subsystem: Lipopolysaccharide biosynthesis

- Hydrogen peroxide + Reduced thioredoxin -> 2 H2O + Oxidized thioredoxin in the cytosol. Hydrogen peroxide reductase (thioredoxin) (EC 1.11.1.16), encoded by WP_068620592.1 and WP_068623920.1.
Subsystem: Cofactor and Prosthetic Group Metabolism

- H2O + Thiamin -> 4-Amino-5-hydroxymethyl-2-methylpyrimidine + 4-Methyl-5-(2-hydroxyethyl)-thiazole + H+ in the cytosol. Thiaminase (EC 3.5.99.2), encoded by WP_068623022.1.
Subsystem: Thiamine metabolism

- 2-Oxoglutarate + L-Tryptophan <-> L-Glutamate + Indolepyruvate in the cytosol. Tryptophan transaminase (EC 2.6.1.27), encoded by WP_068622163.1 or WP_068623459.1 or WP_068623484.1 or WP_068623816.1.
Subsystem: Tryptophan metabolism